Pyruvate fermentation to lactate in Nicator chloris

Class: Fermentation. Proteins placed by automatic annotation (unreviewed entries).

Sub-pathway: (S)-lactate from pyruvate
Step 1 of 1: L-lactate dehydrogenase (EC 1.1.1.27). Genes: Ldhb (NICCHL_R06759, A0A852H9C7), Ldha (NICCHL_R03400, A0A852HTG7)
  (S)-lactate + NAD(+) = pyruvate + NADH + H(+) [RHEA:23444]
